Tetrahydrofolylpolyglutamate biosynthesis in Rotaria socialis

Class: Cofactor biosynthesis. Proteins placed by automatic annotation (unreviewed entries).

Member: tetrahydrofolate synthase (EC 6.3.2.17). Genes: UJA718_LOCUS15892 (A0A820LDS0)
  (6S)-5,6,7,8-tetrahydrofolyl-(gamma-L-Glu)(n) + L-glutamate + ATP = (6S)-5,6,7,8-tetrahydrofolyl-(gamma-L-Glu)(n+1) + ADP + phosphate + H(+) [RHEA:10580]
